A KEGG organism pathway
Organism: Dechloromonas aquae (Prokaryotes > Bacteria > Betaproteobacteria > Dechloromonas)
Projected from a reference pathway through KEGG orthologs, so not all of it need apply to this organism.
Only part of this genome's gene assignments is listed here.

Reactions
- Enzyme N6-(dihydrolipoyl)lysine => Enzyme N6-(lipoyl)lysine. Enzyme N6-(dihydrolipoyl)lysine + NAD+ <=> Enzyme N6-(lipoyl)lysine + NADH + H+ (R07618, EC 1.8.1.4). Catalysed by dihydrolipoyl dehydrogenase: lpdA (VX159_01140), lpdA (VX159_10470).
- (R)-Methylmalonyl-CoA <=> Succinyl-CoA (R00833, EC 5.4.99.2). Catalysed by methylmalonyl-CoA mutase: scpA (VX159_00830).
- (S)-2-Methylbutanoyl-CoA => 2-Methylbut-2-enoyl-CoA. (S)-2-Methylbutanoyl-CoA + Acceptor <=> 2-Methylbut-2-enoyl-CoA + Reduced acceptor (R03172, EC 1.3.8.1). Catalysed by butyryl-CoA dehydrogenase: VX159_15710.
- 2-Methylbut-2-enoyl-CoA => (2S,3S)-3-Hydroxy-2-methylbutanoyl-CoA. (2S,3S)-3-Hydroxy-2-methylbutanoyl-CoA <=> 2-Methylbut-2-enoyl-CoA + H2O (R04204, EC 4.2.1.17). Catalysed by 3-hydroxyacyl-CoA dehydrogenase / enoyl-CoA hydratase / 3-hydroxybutyryl-CoA epimerase: VX159_05765.
- (2S,3S)-3-Hydroxy-2-methylbutanoyl-CoA <=> 2-Methylacetoacetyl-CoA. (2S,3S)-3-Hydroxy-2-methylbutanoyl-CoA + NAD+ <=> 2-Methylacetoacetyl-CoA + NADH + H+ (R04203, EC 1.1.1.35). Catalysed by 3-hydroxyacyl-CoA dehydrogenase / enoyl-CoA hydratase / 3-hydroxybutyryl-CoA epimerase: VX159_05765.
- 2-Methylpropanoyl-CoA => 2-Methylprop-2-enoyl-CoA. 2-Methylpropanoyl-CoA + Acceptor <=> 2-Methylprop-2-enoyl-CoA + Reduced acceptor (R02661, EC 1.3.8.1). Catalysed by butyryl-CoA dehydrogenase: VX159_15710.
- 2-Methylprop-2-enoyl-CoA => (S)-3-Hydroxyisobutyryl-CoA. 2-Methylprop-2-enoyl-CoA + H2O <=> (S)-3-Hydroxyisobutyryl-CoA (R04224, EC 4.2.1.17). Catalysed by 3-hydroxyacyl-CoA dehydrogenase / enoyl-CoA hydratase / 3-hydroxybutyryl-CoA epimerase: VX159_05765.
- 3-Methylcrotonyl-CoA <=> 3-Hydroxyisovaleryl-CoA. 3-Hydroxyisovaleryl-CoA <=> 3-Methylcrotonyl-CoA + H2O (R04137, EC 4.2.1.17). Catalysed by 3-hydroxyacyl-CoA dehydrogenase / enoyl-CoA hydratase / 3-hydroxybutyryl-CoA epimerase: VX159_05765.

This pathway is Valine, leucine and isoleucine degradation - Dechloromonas aquae.
KEGG pathway daj00280
Class: Metabolism > Amino acid metabolism
